A KEGG organism pathway
Organism: Trichormus variabilis (Prokaryotes > Bacteria > Cyanobacteriota > Trichormus)
Derived from the reference map by orthology, which does not show that the pathway is active here.

[Reactions]
* trans,trans-Farnesyl diphosphate => Presqualene diphosphate. 2 trans,trans-Farnesyl diphosphate <=> Diphosphate + Presqualene diphosphate (R00702, EC 2.5.1.21). Catalysed by farnesyl-diphosphate farnesyltransferase: Ava_4808.
* Presqualene diphosphate => Squalene. Presqualene diphosphate + NADPH + H+ <=> Diphosphate + Squalene + NADP+ (R02872, EC 2.5.1.21). Catalysed by farnesyl-diphosphate farnesyltransferase: Ava_4808.

Name of this pathway: Steroid biosynthesis - Trichormus variabilis
KEGG pathway ava00100
Class: Metabolism > Lipid metabolism
